A KEGG organism pathway
Organism: Pseudomonas cucumis (Prokaryotes > Bacteria > other Gammaproteobacteria > Pseudomonas)
The steps and any description are KEGG's general ones. This genome's genes are matched to them by orthology.
Only part of this genome's gene assignments is listed here.

[Interactions and regulation (reference wiring, genes placed by orthology)]
* PSH97_21575 [MMAB] activates Cob(II)alamin by binding.

[Genes]
* metH (PSH97_16390): methionine synthase [K00548; EC 2.1.1.13]
* PSH97_21575: cob(I)yrinic acid a,c-diamide adenosyltransferase [K00798; EC 2.5.1.17]

Name of this pathway: Cobalamin transport and metabolism - Pseudomonas cucumis
KEGG pathway pcuc04980
Class: Organismal Systems > Digestive system
